Selenocysteinyl-tRNA(Sec) biosynthesis in Ferroacidibacillus organovorans

Class: Aminoacyl-tRNA biosynthesis. Proteins placed by automatic annotation (unreviewed entries).

Sub-pathway: L-seryl-tRNA(Sec) from L-serine and tRNA(Sec)
Step 1 of 1: serine--tRNA ligase (EC 6.1.1.11). Genes: serS (ATW55_00030, A0A101XRG2), serS (B2M26_14525, A0A162UNT9)
  tRNA(Sec) + L-serine + ATP = L-seryl-tRNA(Sec) + AMP + diphosphate + H(+) [RHEA:42580]
  tRNA(Ser) + L-serine + ATP = L-seryl-tRNA(Ser) + AMP + diphosphate + H(+) [RHEA:12292]

Sub-pathway: selenocysteinyl-tRNA(Sec) from L-seryl-tRNA(Sec) (bacterial route)
Step 1 of 1: L-seryl-tRNA(Sec) selenium transferase (EC 2.9.1.1). Genes: selA (ATW55_09905, A0A117SYM5), selA (B2M26_03520, A0A1V4EVW1)
  L-seryl-tRNA(Sec) + selenophosphate + H(+) = L-selenocysteinyl-tRNA(Sec) + phosphate [RHEA:22728]
